Organism: Salipiger marinus. Proteins placed by automatic annotation (unreviewed entries).

Member. Genes: SAMN04487993_1010116 (A0A1G8NKE7)
  apo-[peptidyl-carrier protein] + CoA = holo-[peptidyl-carrier protein] + adenosine 3',5'-bisphosphate + H(+) [RHEA:46228]
  apo-[aryl-carrier protein] + CoA = holo-[aryl-carrier protein] + adenosine 3',5'-bisphosphate + H(+) [RHEA:48404]

Pathway: enterobactin biosynthesis (siderophore biosynthesis) in Salipiger marinus.
